L-threonine biosynthesis in Fusarium vanettenii 77-13-4

Class: Amino-acid biosynthesis. Proteins placed by automatic annotation (unreviewed entries).

Sub-pathway: L-threonine from L-aspartate
Step 2 of 5: aspartate-semialdehyde dehydrogenase (EC 1.2.1.11). Genes: NECHADRAFT_35951 (C7YLT4)
  L-aspartate 4-semialdehyde + phosphate + NADP(+) = 4-phospho-L-aspartate + NADPH + H(+) [RHEA:24284]
Step 3 of 5: homoserine dehydrogenase (EC 1.1.1.3). Genes: NECHADRAFT_66803 (C7Z5E0), NECHADRAFT_93154 (C7Z8D8), NECHADRAFT_55300 (C7ZBU6)
  L-homoserine + NADP(+) = L-aspartate 4-semialdehyde + NADPH + H(+) [RHEA:15761]
Step 4 of 5: homoserine kinase (EC 2.7.1.39). Genes: NECHADRAFT_40498 (C7YS28)
  L-homoserine + ATP = O-phospho-L-homoserine + ADP + H(+) [RHEA:13985]
